Pathway: D-Amino acid metabolism - Pseudomonas nitroreducens
KEGG pathway pnt00470
Organism: Pseudomonas nitroreducens (Prokaryotes > Bacteria > other Gammaproteobacteria > Pseudomonas)
Derived from the reference map by orthology, which does not show that the pathway is active here.
Class: Metabolism > Metabolism of other amino acids

[Hydroxyproline degradation, trans-4-hydroxy-L-proline => 2-oxoglutarate (module M00948, complete in this genome)]
Step 1: Hydroxyproline <=> cis-4-Hydroxy-D-proline (R03296, EC 5.1.1.8). Catalysed by 4-hydroxyproline epimerase: G5B91_04420.
Step 2: cis-4-Hydroxy-D-proline => 1-Pyrroline-4-hydroxy-2-carboxylate. cis-4-Hydroxy-D-proline + Acceptor <=> 1-Pyrroline-4-hydroxy-2-carboxylate + Reduced acceptor (R11428, EC 1.5.99.-). Catalysed by D-hydroxyproline dehydrogenase subunit beta: G5B91_04415; D-hydroxyproline dehydrogenase subunit alpha: G5B91_04405; D-hydroxyproline dehydrogenase subunit gamma: G5B91_04410.
Step 3: 1-Pyrroline-4-hydroxy-2-carboxylate => 2,5-Dioxopentanoate. 1-Pyrroline-4-hydroxy-2-carboxylate + H2O <=> 2,5-Dioxopentanoate + Ammonia (R02280, EC 3.5.4.22). Catalysed by 1-pyrroline-4-hydroxy-2-carboxylate deaminase: G5B91_04365.
Step 4: 2,5-Dioxopentanoate => 2-Oxoglutarate. 2,5-Dioxopentanoate + NADP+ + H2O <=> 2-Oxoglutarate + NADPH + H+ (R00264, EC 1.2.1.26). Catalysed by 2,5-dioxopentanoate dehydrogenase: G5B91_04360.

[Further reactions]
- D-Arginine => 5-Guanidino-2-oxopentanoate. D-Arginine + Acceptor + H2O <=> 5-Guanidino-2-oxopentanoate + Ammonia + Reduced acceptor (R11018, EC 1.4.99.6). Catalysed by D-arginine dehydrogenase: G5B91_22535, G5B91_26040.
- L-Arginine <=> D-Arginine (R00567, EC 5.1.1.10). Catalysed by amino-acid racemase: G5B91_08690.
- L-Alanine <=> D-Alanine (R00401, EC 5.1.1.1). Catalysed by alanine racemase: alr (G5B91_29345), alr (G5B91_31325).
- D-Alanine => D-Alanyl-D-alanine. ATP + 2 D-Alanine <=> ADP + Orthophosphate + D-Alanyl-D-alanine (R01150, EC 6.3.2.4). Catalysed by D-alanine-D-alanine ligase: G5B91_06120, ddlA (G5B91_08210).
- L-Aspartate <=> D-Aspartate (R00491, EC 5.1.1.13). Catalysed by aspartate racemase: G5B91_34450.
- L-Glutamine <=> D-Glutamine (R00579, EC 5.1.1.10). Catalysed by amino-acid racemase: G5B91_08690.
- D-Glutamine => D-Glutamate. D-Glutamine + H2O <=> D-Glutamate + Ammonia (R01579, EC 3.5.1.2). Catalysed by glutaminase: glsB (G5B91_19845).
- D-Glutamate => UDP-N-acetylmuramoyl-L-alanyl-D-glutamate. ATP + UDP-N-acetylmuramoyl-L-alanine + D-Glutamate <=> ADP + Orthophosphate + UDP-N-acetylmuramoyl-L-alanyl-D-glutamate (R02783, EC 6.3.2.9). Catalysed by UDP-N-acetylmuramoylalanine--D-glutamate ligase: G5B91_06100.
- L-Glutamate <=> D-Glutamate (R00260, EC 5.1.1.3). Catalysed by glutamate racemase: G5B91_27125.
- L-Serine <=> D-Serine (R00589, EC 5.1.1.10). Catalysed by amino-acid racemase: G5B91_08690.
- L-Ornithine <=> D-Ornithine (R00672, EC 5.1.1.10). Catalysed by amino-acid racemase: G5B91_08690.
- D-Phenylalanine => Phenylpyruvate. D-Phenylalanine + H2O + Quinone <=> Phenylpyruvate + Ammonia + Hydroquinone (R01374, EC 1.4.5.1). Catalysed by D-amino-acid dehydrogenase: G5B91_30140, G5B91_31335.
- L-Cysteine <=> D-Cysteine (R00903, EC 5.1.1.10). Catalysed by amino-acid racemase: G5B91_08690.
- D-Cysteine => Pyruvate. D-Cysteine + H2O <=> Hydrogen sulfide + Ammonia + Pyruvate (R01874, EC 4.4.1.15). Catalysed by D-cysteine desulfhydrase: G5B91_24820.
- LL-2,6-Diaminoheptanedioate <=> meso-2,6-Diaminoheptanedioate (R02735, EC 5.1.1.7). Catalysed by diaminopimelate epimerase: G5B91_10630, dapF (G5B91_31205).
- meso-2,6-Diaminoheptanedioate => L-Lysine. meso-2,6-Diaminoheptanedioate <=> L-Lysine + CO2 (R00451, EC 4.1.1.20). Catalysed by diaminopimelate decarboxylase: lysA (G5B91_14570).
- L-Lysine <=> D-Lysine (R00460, EC 5.1.1.10). Catalysed by amino-acid racemase: G5B91_08690.

[Modules complete in this genome]
- Hydroxyproline degradation, trans-4-hydroxy-L-proline => 2-oxoglutarate (M00948)
